Organism: Mus musculus (translated from human by orthology)

Regulation collected from pathway and interaction resources:
- Ar (Androgen receptor) regulates transcription of [this gene product] [HTRIdb; PMID 20610535]
- Binding partners, no direction known: Adam10 [HINT, HPRD; PMID 15280379, 25036101]; Adam12 [HPRD, SPIKE; PMID 15280379]; Cdc42 [SPIKE; PMID 20936779]; Grb2 [SPIKE; PMID 20936779]; Sh3yl1 [HINT, HPRD, HuRI, IntAct; PMID 12615363, 33961781, 25416956, 32296183]

Target: Sh3d19
Identifier: Q91X43
Protein name: SH3 domain-containing protein 19